# Inositol phosphate metabolism - Erwinia rhapontici
KEGG pathway erp00562
Organism: Erwinia rhapontici (Prokaryotes > Bacteria > Enterobacteria > Erwinia)
The steps and any description are KEGG's general ones. This genome's genes are matched to them by orthology.
Class: Metabolism > Carbohydrate metabolism

Reactions:
- 1D-myo-Inositol 3-phosphate => myo-Inositol. 1D-myo-Inositol 3-phosphate + H2O <=> myo-Inositol + Orthophosphate (R01187, EC 3.1.3.25). Catalysed by myo-inositol-1(or 4)-monophosphatase: LJN55_09245, suhB (LJN55_17360).
- Inositol 1-phosphate => myo-Inositol. Inositol 1-phosphate + H2O <=> myo-Inositol + Orthophosphate (R01185, EC 3.1.3.25). Catalysed by myo-inositol-1(or 4)-monophosphatase: LJN55_09245, suhB.
- myo-Inositol <=> 2,4,6/3,5-Pentahydroxycyclohexanone. myo-Inositol + NAD+ <=> 2,4,6/3,5-Pentahydroxycyclohexanone + NADH + H+ (R01183, EC 1.1.1.18). Catalysed by myo-inositol 2-dehydrogenase / D-chiro-inositol 1-dehydrogenase: LJN55_01040, LJN55_01445, iolG (LJN55_11755), LJN55_12210.
- 2,4,6/3,5-Pentahydroxycyclohexanone <=> 3D-3,5/4-Trihydroxycyclohexane-1,2-dione. 2,4,6/3,5-Pentahydroxycyclohexanone <=> 3D-3,5/4-Trihydroxycyclohexane-1,2-dione + H2O (R02782, EC 4.2.1.44). Catalysed by inosose dehydratase: LJN55_00740.
- 2-Deoxy-5-keto-D-gluconic acid => 2-Deoxy-5-keto-D-gluconic acid 6-phosphate. 2-Deoxy-5-keto-D-gluconic acid + ATP <=> 2-Deoxy-5-keto-D-gluconic acid 6-phosphate + ADP (R05661, EC 2.7.1.92). Catalysed by 5-dehydro-2-deoxygluconokinase: iolC (LJN55_01435).
- Glycerone phosphate => D-Glyceraldehyde 3-phosphate. D-Glyceraldehyde 3-phosphate <=> Glycerone phosphate (R01015, EC 5.3.1.1). Catalysed by triosephosphate isomerase (TIM): tpiA (LJN55_22455).
- myo-Inositol 4-phosphate => myo-Inositol. myo-Inositol 4-phosphate + H2O <=> myo-Inositol + Orthophosphate (R01186, EC 3.1.3.25). Catalysed by myo-inositol-1(or 4)-monophosphatase: LJN55_09245, suhB.
- Phytic acid => Inositol 1,2,3,5,6-pentakisphosphate. Phytic acid + H2O <=> Inositol 1,2,3,5,6-pentakisphosphate + Orthophosphate (R03372, EC 3.1.3.26). Catalysed by 4-phytase / acid phosphatase: LJN55_04955.
- 1D-chiro-Inositol <=> 1-Keto-D-chiro-inositol. 1D-chiro-Inositol + NAD+ <=> 1-Keto-D-chiro-inositol + NADH + H+ (R09951, EC 1.1.1.369). Catalysed by myo-inositol 2-dehydrogenase / D-chiro-inositol 1-dehydrogenase: LJN55_01040, LJN55_01445, iolG, LJN55_12210.
